# Glycerophospholipid metabolism - Elusimicrobium minutum
KEGG pathway emi00564
Organism: Elusimicrobium minutum (Prokaryotes > Bacteria > Elusimicrobiota > Elusimicrobium)
Derived from the reference map by orthology, which does not show that the pathway is active here.
Class: Metabolism > Lipid metabolism

[Phosphatidylethanolamine (PE) biosynthesis, PA => PS => PE (module M00093, complete in this genome)]
1. Phosphatidate => CDP-diacylglycerol. CTP + Phosphatidate <=> Diphosphate + CDP-diacylglycerol (R01799, EC 2.7.7.41). Catalysed by phosphatidate cytidylyltransferase: Emin_0691.
2. CDP-diacylglycerol => Phosphatidylserine. CDP-diacylglycerol + L-Serine <=> CMP + Phosphatidylserine (R01800, EC 2.7.8.8). Catalysed by CDP-diacylglycerol---serine O-phosphatidyltransferase: Emin_0117.
3. Phosphatidylserine => Phosphatidylethanolamine. Phosphatidylserine <=> Phosphatidylethanolamine + CO2 (R02055, EC 4.1.1.65). Catalysed by phosphatidylserine decarboxylase: Emin_0116.

[Further reactions]
  sn-Glycero-3-phosphocholine => sn-Glycerol 3-phosphate + Choline. sn-Glycero-3-phosphocholine + H2O <=> Choline + sn-Glycerol 3-phosphate (R01030, EC 3.1.4.46). Catalysed by glycerophosphoryl diester phosphodiesterase: Emin_0262.
  sn-Glycerol 3-phosphate <=> Glycerone phosphate. sn-Glycerol 3-phosphate + NAD+ <=> Glycerone phosphate + NADH + H+ (R00842, EC 1.1.1.94). Catalysed by glycerol-3-phosphate dehydrogenase (NAD(P)+): Emin_1110.
  1-Acyl-sn-glycerol 3-phosphate => Phosphatidate. Phosphatidate + CoA <=> 1-Acyl-sn-glycerol 3-phosphate + Acyl-CoA (R02241, EC 2.3.1.51). Catalysed by 1-acyl-sn-glycerol-3-phosphate acyltransferase: Emin_0545.
  sn-Glycerol 3-phosphate <=> Glycerone phosphate. sn-Glycerol 3-phosphate + NADP+ <=> Glycerone phosphate + NADPH + H+ (R00844, EC 1.1.1.94). Catalysed by glycerol-3-phosphate dehydrogenase (NAD(P)+): Emin_1110.
  sn-Glycerol 3-phosphate => 1-Acyl-sn-glycerol 3-phosphate. Acyl phosphate + sn-Glycerol 3-phosphate <=> 1-Acyl-sn-glycerol 3-phosphate + Orthophosphate (R12241, EC 2.3.1.275). Catalysed by acyl phosphate:glycerol-3-phosphate acyltransferase: Emin_1111.
  sn-Glycero-3-phosphoethanolamine => Ethanolamine + sn-Glycerol 3-phosphate. sn-Glycero-3-phosphoethanolamine + H2O <=> Ethanolamine + sn-Glycerol 3-phosphate (R01470, EC 3.1.4.46). Catalysed by glycerophosphoryl diester phosphodiesterase: Emin_0262.
  2-Acyl-sn-glycero-3-phosphoethanolamine => Phosphatidylethanolamine. Acyl-[acyl-carrier protein] + 2-Acyl-sn-glycero-3-phosphoethanolamine <=> Acyl-carrier protein + Phosphatidylethanolamine (R04864, EC 2.3.1.40). Catalysed by acyl-[acyl-carrier-protein]-phospholipid O-acyltransferase / long-chain-fatty-acid--[acyl-carrier-protein] ligase: Emin_1012.
  CDP-diacylglycerol => Phosphatidylglycerophosphate. CDP-diacylglycerol + sn-Glycerol 3-phosphate <=> CMP + Phosphatidylglycerophosphate (R01801, EC 2.7.8.5). Catalysed by CDP-diacylglycerol---glycerol-3-phosphate 3-phosphatidyltransferase: Emin_0441.
  Phosphatidylglycerophosphate => Phosphatidylglycerol. Phosphatidylglycerophosphate + H2O <=> Phosphatidylglycerol + Orthophosphate (R02029, EC 3.1.3.27). Catalysed by phosphatidylglycerophosphatase A: Emin_0442.
  Phosphatidylglycerol => Cardiolipin. 2 Phosphatidylglycerol <=> Cardiolipin + Glycerol (R07390, EC 2.7.8.-). Catalysed by cardiolipin synthase A/B: Emin_0337, Emin_0490, Emin_0844.

[Compounds on the reference map, across all species]
Acyl-CoA; Acetaldehyde; sn-Glycerol 3-phosphate; Glycerone phosphate; Choline; Phosphatidylcholine; Ethanolamine; CDP-diacylglycerol; CDP-choline; Phosphatidylglycerol; Ethanolamine phosphate; Phosphatidylethanolamine; Phosphatidate; CDP-glycerol; CDP-ethanolamine; Choline phosphate; sn-Glycerol 1-phosphate; 1,2-Diacyl-sn-glycerol; sn-Glycero-3-phosphocholine; 1-Acyl-sn-glycerol 3-phosphate; 1-Phosphatidyl-D-myo-inositol; N-Methylethanolamine phosphate; sn-Glycero-3-phosphoethanolamine; Phosphatidyl-N-methylethanolamine; Acetylcholine; Phosphatidylserine; Acylglycerone phosphate; 1-Acylglycerophosphoinositol; L-Serine-phosphoethanolamine; Phosphatidylglycerophosphate; 2-Acyl-sn-glycerol 3-phosphate; 1-Acyl-sn-glycero-3-phosphocholine; 2-Acyl-sn-glycero-3-phosphocholine; Phosphatidyl-N-dimethylethanolamine; 1-Acyl-sn-glycero-3-phosphoethanolamine; 3-(O-Geranylgeranyl)-sn-glycerol 1-phosphate; 2,3-Bis-(O-geranylgeranyl)-sn-glycerol 1-phosphate; 2-Acyl-sn-glycero-3-phosphoethanolamine; 2-Acyl-sn-glycero-3-phosphoserine; Aminoacyl-phosphatidylglycerol; Cardiolipin; Triethanolamine; Diethanolamine; Phosphodimethylethanolamine; CDP-2,3-bis-(O-geranylgeranyl)-sn-glycerol; 1-Acyl-sn-glycero-3-phosphoserine; 1-Acyl-sn-glycero-3-phosphoglycerol; Monolysocardiolipin; Diacylglycerylhomoserine; Diacylglyceryl-N,N,N-trimethylhomoserine; 2,3-Bis-(O-geranylgeranyl)-sn-glycero-1-phospho-L-serine; 2,3-Bis-(O-phytanyl)-sn-glycerol 1-phosphate

[Modules complete in this genome]
  Phosphatidylethanolamine (PE) biosynthesis, PA => PS => PE (M00093)
